Glycosylphosphatidylinositol-anchor biosynthesis in Bifiguratus adelaidae

Class: Glycolipid biosynthesis. Proteins placed by automatic annotation (unreviewed entries).

Member: prephenate dehydratase (EC 4.2.1.51). Genes: BZG36_04934 (A0A261XX25)
  prephenate + H(+) = 3-phenylpyruvate + CO2 + H2O [RHEA:21648]
Other members. Genes: BZG36_03881 (A0A261XXS3), BZG36_03519 (A0A261XYD8), BZG36_03288 (A0A261XZW2), BZG36_02476 (A0A261Y0Y2), BZG36_02247 (A0A261Y1P0), BZG36_02155 (A0A261Y326), BZG36_01634 (A0A261Y4C5), BZG36_00979 (A0A261Y6G4)
